Entner-Doudoroff pathway in Cribrihabitans marinus

Class: Carbohydrate metabolism. Proteins placed by automatic annotation (unreviewed entries).

Member: phosphogluconate dehydratase (EC 4.2.1.12). Genes: edd (SAMN05444007_106133, A0A1H7B306)
  6-phospho-D-gluconate = 2-dehydro-3-deoxy-6-phospho-D-gluconate + H2O [RHEA:17277]
